Lipid IV(A) biosynthesis in Dyadobacter psychrotolerans

Class: Glycolipid biosynthesis. Proteins placed by automatic annotation (unreviewed entries).

Sub-pathway: lipid IV(A) from (3R)-3-hydroxytetradecanoyl-[acyl-carrier-protein] and UDP-N-acetyl-alpha-D-glucosamine
Step 2 of 6: UDP-3-O-acyl-N-acetylglucosamine deacetylase (EC 3.5.1.108); 3-hydroxyacyl-[acyl-carrier-protein] dehydratase (EC 4.2.1.59). Genes: fabZ (E0F88_19910, A0A4R5DMU8)
  a UDP-3-O-[(3R)-3-hydroxyacyl]-N-acetyl-alpha-D-glucosamine + H2O = a UDP-3-O-[(3R)-3-hydroxyacyl]-alpha-D-glucosamine + acetate [RHEA:67816]
  a (3R)-hydroxyacyl-[ACP] = a (2E)-enoyl-[ACP] + H2O [RHEA:13097]
Step 6 of 6: tetraacyldisaccharide 4'-kinase (EC 2.7.1.130). Genes: lpxK (E0F88_00920, A0A4R5E0Q7)
  a lipid A disaccharide + ATP = a lipid IVA + ADP + H(+) [RHEA:67840]
